Organism: Dioscorea dumetorum
Source: MapMan bin assignment (PLAZA 5.0)

Genes assigned to this bin (3):
- DDU512G0077
- DDU556G1183
- DDU728G0014

MapMan bin: Protein homeostasis > ubiquitin-proteasome system > ubiquitin-fold protein conjugation > RUB/NEDD8 conjugation (neddylation) > RUB ligase E3 activities > RUB ligase E3 protein (RBX1)
Identifier: 19.2.2.3.4.1
Parent bin: Protein homeostasis > ubiquitin-proteasome system > ubiquitin-fold protein conjugation > RUB/NEDD8 conjugation (neddylation) > RUB ligase E3 activities
